Pathway: Inositol phosphate metabolism - Salinivibrio costicola
KEGG pathway scot00562
Organism: Salinivibrio costicola (Prokaryotes > Bacteria > other Gammaproteobacteria > Salinivibrio)
Projected from a reference pathway through KEGG orthologs, so not all of it need apply to this organism.
Class: Metabolism > Carbohydrate metabolism

Reactions:
* 1D-myo-Inositol 3-phosphate => myo-Inositol. 1D-myo-Inositol 3-phosphate + H2O <=> myo-Inositol + Orthophosphate (R01187, EC 3.1.3.25). Catalysed by myo-inositol-1(or 4)-monophosphatase: suhB (HBA18_10655).
* 1-Phosphatidyl-D-myo-inositol => Inositol 1-phosphate. 1-Phosphatidyl-D-myo-inositol + H2O <=> Inositol 1-phosphate + 1,2-Diacyl-sn-glycerol (R03332, EC 3.1.4.3). Catalysed by phospholipase C: HBA18_15470.
* Inositol 1-phosphate => myo-Inositol. Inositol 1-phosphate + H2O <=> myo-Inositol + Orthophosphate (R01185, EC 3.1.3.25). Catalysed by myo-inositol-1(or 4)-monophosphatase: suhB.
* Glycerone phosphate => D-Glyceraldehyde 3-phosphate. D-Glyceraldehyde 3-phosphate <=> Glycerone phosphate (R01015, EC 5.3.1.1). Catalysed by triosephosphate isomerase (TIM): tpiA (HBA18_00935).
* myo-Inositol 4-phosphate => myo-Inositol. myo-Inositol 4-phosphate + H2O <=> myo-Inositol + Orthophosphate (R01186, EC 3.1.3.25). Catalysed by myo-inositol-1(or 4)-monophosphatase: suhB.
